Purine nucleoside salvage in Podiceps cristatus

Class: Purine metabolism. Proteins placed by automatic annotation (unreviewed entries).

Member: purine-nucleoside phosphorylase (EC 2.4.2.1). Genes: N338_08587 (A0A094KYZ3)
  inosine + phosphate = alpha-D-ribose 1-phosphate + hypoxanthine [RHEA:27646]
  guanosine + phosphate = alpha-D-ribose 1-phosphate + guanine [RHEA:13233]
  2'-deoxyinosine + phosphate = 2-deoxy-alpha-D-ribose 1-phosphate + hypoxanthine [RHEA:27750]
  2'-deoxyguanosine + phosphate = 2-deoxy-alpha-D-ribose 1-phosphate + guanine [RHEA:27738]
